Nitrate reduction (assimilation) in Moellerella wisconsensis ATCC 35017

Class: Nitrogen metabolism. Proteins placed by automatic annotation (unreviewed entries).

Other members. Genes: M992_1309 (A0A0N0Z921)
